EMBL GEMs Candidatus Kinetoplastibacterium blastocrithidii ex Strigomonas culicis: Arginine and proline metabolism
Organism: Candidatus Kinetoplastibacterium blastocrithidii ex Strigomonas culicis
21 reactions and 11 genes.
The model file names no subsystems; reactions are grouped by the subsystem or pathway that their identifiers have in BiGG, VMH, KEGG or MetaCyc, so a group may be only a fragment of its pathway.

1. Acetylornithine deacetylase, EC 3.5.1.16
   N2-Acetyl-L-ornithine + H2O → Acetate + Ornithine  (cytosol)

2. Ornithine carbamoyltransferase, EC 2.1.3.3
   Carbamoyl phosphate + Ornithine ⇌ L-Citrulline + H+ + Phosphate  (cytosol)
   Genes: WP_015390020.1

3. Argininosuccinate synthase, EC 6.3.4.5
   L-Aspartate + ATP + L-Citrulline → AMP + N(omega)-(L-Arginino)succinate + H+ + Diphosphate  (cytosol)

4. Argininosuccinate lyase, EC 4.3.2.1
   N(omega)-(L-Arginino)succinate ⇌ L-Arginine + Fumarate  (cytosol)

5. Arginine decarboxylase, EC 4.1.1.19
   L-Arginine + H+ → Agmatine + CO2  (cytosol)
   Genes: WP_015237812.1

6. Agmatinase, EC 3.5.3.11
   Agmatine + H2O → Putrescine + Urea  (cytosol)

7. Spermidine synthase, EC 2.5.1.16
   S-Adenosylmethioninamine + Putrescine → 5-Methylthioadenosine + H+ + Spermidine  (cytosol)

8. 5  methylthioadenosine phosphorylase, EC 2.4.2.28
   5-Methylthioadenosine + Phosphate → Adenine + 5-Methylthio-5-deoxy-D-ribose 1-phosphate  (cytosol)

9. 5-methylthioribose-1-phosphate isomerase, EC 5.3.1.23
   5-Methylthio-5-deoxy-D-ribose 1-phosphate ⇌ 5-Methylthio-5-deoxy-D-ribulose 1-phosphate  (cytosol)

10. 5-Methylthio-5-deoxy-D-ribulose 1-phosphate dehydratase, EC 4.2.1.109
   5-Methylthio-5-deoxy-D-ribulose 1-phosphate → H2O + 2,3-diketo-5-methylthio-1-phosphopentane  (cytosol)

11. 2,3-diketo-5-methylthio-1-phosphopentane degradation reaction
   H2O + O2 + 2,3-diketo-5-methylthio-1-phosphopentane → Formate + 2 H+ + Phosphate + 2-keto-4-methylthiobutyrate  (cytosol)

12. 2-keto-4-methylthiobutyrate transamination, EC 2.6.1.5, 2.6.1.57
   L-Glutamate + 2-keto-4-methylthiobutyrate → 2-Oxoglutarate + L-Methionine  (cytosol)
   Genes: WP_015237930.1

13. Acetylornithine transaminase, EC 2.6.1.11
   N2-Acetyl-L-ornithine + 2-Oxoglutarate ⇌ N-Acetyl-L-glutamate 5-semialdehyde + L-Glutamate  (cytosol)
   Genes: WP_015237731.1

14. N-acetyl-g-glutamyl-phosphate reductase, EC 1.2.1.38
   N-Acetyl-L-glutamate 5-semialdehyde + Nicotinamide adenine dinucleotide phosphate + Phosphate ⇌ N-Acetyl-L-glutamyl 5-phosphate + H+ + Nicotinamide adenine dinucleotide phosphate - reduced  (cytosol)
   Genes: WP_015237583.1

15. N-acetylglutamate synthase, EC 2.3.1.1
   Acetyl-CoA + L-Glutamate → N-Acetyl-L-glutamate + Coenzyme A + H+  (cytosol)
   Genes: WP_015237793.1 or WP_015389983.1

16. Acetylglutamate kinase, EC 2.7.2.8
   N-Acetyl-L-glutamate + ATP → N-Acetyl-L-glutamyl 5-phosphate + ADP  (cytosol)
   Genes: WP_015237635.1

17. Ornithine transaminase, EC 2.6.1.13
   2-Oxoglutarate + Ornithine → L-Glutamate + L-Glutamate 5-semialdehyde  (cytosol)
   Genes: WP_015237731.1

18. L-glutamate 5-semialdehyde dehydratase (spontaneous)
   L-Glutamate 5-semialdehyde → 1-Pyrroline-5-carboxylate + H+ + H2O  (cytosol)
   Genes: none (spontaneous)

19. Pyrroline-5-carboxylate reductase, EC 1.5.1.2
   1-Pyrroline-5-carboxylate + 2 H+ + Nicotinamide adenine dinucleotide phosphate - reduced → Nicotinamide adenine dinucleotide phosphate + L-Proline  (cytosol)

20. Adenosylmethionine decarboxylase, EC 4.1.1.50
   S-Adenosyl-L-methionine + H+ → S-Adenosylmethioninamine + CO2  (cytosol)

21. Carbamoyl-phosphate synthase (glutamine-hydrolysing), EC 6.3.5.5
   2 ATP + L-Glutamine + H2O + Bicarbonate → 2 ADP + Carbamoyl phosphate + L-Glutamate + 2 H+ + Phosphate  (cytosol)
   Genes: WP_015237862.1 or WP_015237863.1 or WP_015237892.1 or (WP_015237862.1 and WP_015237863.1)

Genes: WP_015237635.1, WP_015237793.1, WP_015389983.1, WP_015237731.1, WP_015237583.1, WP_015237812.1, WP_015237862.1, WP_015237863.1, WP_015237892.1, WP_015390020.1, WP_015237930.1